L-leucine degradation in Notothenia coriiceps

Class: Amino-acid degradation. Proteins placed by automatic annotation (unreviewed entries).

Sub-pathway: (S)-3-hydroxy-3-methylglutaryl-CoA from 3-isovaleryl-CoA
Step 1 of 3: isovaleryl-CoA dehydrogenase (EC 1.3.8.4); short-chain acyl-CoA dehydrogenase (EC 1.3.8.1). Genes: ivd (A0A6I9PM80)
  3-methylbutanoyl-CoA + oxidized [electron-transfer flavoprotein] + H(+) = 3-methylbut-2-enoyl-CoA + reduced [electron-transfer flavoprotein] [RHEA:12276]
  butanoyl-CoA + oxidized [electron-transfer flavoprotein] + H(+) = (2E)-butenoyl-CoA + reduced [electron-transfer flavoprotein] [RHEA:24004]
  pentanoyl-CoA + oxidized [electron-transfer flavoprotein] + H(+) = (2E)-pentenoyl-CoA + reduced [electron-transfer flavoprotein] [RHEA:43456]
  hexanoyl-CoA + oxidized [electron-transfer flavoprotein] + H(+) = (2E)-hexenoyl-CoA + reduced [electron-transfer flavoprotein] [RHEA:43464]
Step 2 of 3: methylcrotonoyl-CoA carboxylase (EC 6.4.1.4). Genes: LOC104940883 (A0A6I9MI85), mccc2 (A0A6I9MS84)
  3-methylbut-2-enoyl-CoA + hydrogencarbonate + ATP = 3-methyl-(2E)-glutaconyl-CoA + ADP + phosphate + H(+) [RHEA:13589]
